Organism: Glutamicibacter creatinolyticus. Proteins placed by automatic annotation (unreviewed entries).

Sub-pathway: 7,8-diaminononanoate from 8-amino-7-oxononanoate (SAM route)
Step 1 of 1: adenosylmethionine--8-amino-7-oxononanoate transaminase (EC 2.6.1.62). Genes: bioA_1 (GcLGCM259_2431, A0A5B7WVV7)
  (8S)-8-amino-7-oxononanoate + S-adenosyl-L-methionine = S-adenosyl-4-methylsulfanyl-2-oxobutanoate + (7R,8S)-7,8-diammoniononanoate [RHEA:16861]

Sub-pathway: biotin from 7,8-diaminononanoate
Step 1 of 2: dethiobiotin synthase (EC 6.3.3.3). Genes: bioD (GcLGCM259_2428, A0A5B7WXQ3)
  (7R,8S)-7,8-diammoniononanoate + CO2 + ATP = (4R,5S)-dethiobiotin + ADP + phosphate + 3 H(+) [RHEA:15805]
Step 2 of 2: biotin synthase (EC 2.8.1.6). Genes: bioB (GcLGCM259_2432, A0A5B7WW33)
  (4R,5S)-dethiobiotin + (sulfur carrier)-SH + 2 reduced [2Fe-2S]-[ferredoxin] + 2 S-adenosyl-L-methionine = (sulfur carrier)-H + biotin + 2 5'-deoxyadenosine + 2 L-methionine + 2 oxidized [2Fe-2S]-[ferredoxin] [RHEA:22060]

Pathway: biotin biosynthesis (cofactor biosynthesis) in Glutamicibacter creatinolyticus.
